RNA processing > pre-RNA splicing > spliceosome-associated non-snRNP MOS4-associated complex (MAC) > associated components > component SYF1/MAC9
Physcomitrium patens, MapMan bin assignment (MapMan store resource 542)

Identifier: 16.1.3.2.5
Parent bin: RNA processing > pre-RNA splicing > spliceosome-associated non-snRNP MOS4-associated complex (MAC) > associated components

Genes assigned to this bin (1):
- pp3c1_10210v3.1
